# Valine, leucine and isoleucine biosynthesis - Candidatus Tremblaya princeps PCVAL
KEGG pathway tpq00290
Organism: Candidatus Tremblaya princeps PCVAL (Prokaryotes > Bacteria > Betaproteobacteria > Tremblayella)
Projected from a reference pathway through KEGG orthologs, so not all of it need apply to this organism.
Only part of this genome's gene assignments is listed here.
Class: Metabolism > Amino acid metabolism

Leucine biosynthesis, 2-oxoisovalerate => 2-oxoisocaproate (module M00432, complete in this genome)
Step 1: 3-Methyl-2-oxobutanoic acid + Acetyl-CoA => alpha-Isopropylmalate. alpha-Isopropylmalate + CoA <=> Acetyl-CoA + 3-Methyl-2-oxobutanoic acid + H2O (R01213, EC 2.3.3.13). Catalysed by 2-isopropylmalate synthase: leuA (TCP_028).
Step 2: alpha-Isopropylmalate <=> (2R,3S)-3-Isopropylmalate. alpha-Isopropylmalate <=> 2-Isopropylmaleate + H2O (R03968, EC 4.2.1.33). Catalysed by 3-isopropylmalate/(R)-2-methylmalate dehydratase large subunit: leuC (TCP_137); 3-isopropylmalate/(R)-2-methylmalate dehydratase small subunit: leuD (TCP_138). Then: (2R,3S)-3-Isopropylmalate <=> 2-Isopropylmaleate + H2O (R04001, EC 4.2.1.33). Catalysed by 3-isopropylmalate/(R)-2-methylmalate dehydratase large subunit: leuC; 3-isopropylmalate/(R)-2-methylmalate dehydratase small subunit: leuD.
Step 3: (2R,3S)-3-Isopropylmalate => 4-Methyl-2-oxopentanoate. (2R,3S)-3-Isopropylmalate + NAD+ <=> (2S)-2-Isopropyl-3-oxosuccinate + NADH + H+ (R04426, EC 1.1.1.85). Catalysed by 3-isopropylmalate dehydrogenase: leuB (TCP_139). Then: 4-Methyl-2-oxopentanoate + CO2 <=> (2S)-2-Isopropyl-3-oxosuccinate (R01652). Non-enzymatic.

Valine/isoleucine biosynthesis, pyruvate => valine / 2-oxobutanoate => isoleucine (module M00019, partly present)
Step 1: Pyruvate => (S)-2-Acetolactate. (S)-2-Acetolactate + CO2 <=> 2 Pyruvate (R00226, EC 2.2.1.6). Catalysed by acetolactate synthase I/II/III large subunit: ilvI (TCP_026).
Step 2: (S)-2-Acetolactate <=> 3-Hydroxy-3-methyl-2-oxobutanoic acid (R05071, EC 1.1.1.86). Catalysed by ketol-acid reductoisomerase: ilvC (TCP_027).
Step 3: 3-Hydroxy-3-methyl-2-oxobutanoic acid <=> (R)-2,3-Dihydroxy-3-methylbutanoate. (R)-2,3-Dihydroxy-3-methylbutanoate + NADP+ <=> 3-Hydroxy-3-methyl-2-oxobutanoic acid + NADPH + H+ (R04440, EC 1.1.1.86). Catalysed by ketol-acid reductoisomerase: ilvC.
* Alternative to steps 2-3: (S)-2-Acetolactate => (R)-2,3-Dihydroxy-3-methylbutanoate. (R)-2,3-Dihydroxy-3-methylbutanoate + NADP+ <=> (S)-2-Acetolactate + NADPH + H+ (R04439, EC 1.1.1.86). Catalysed by ketol-acid reductoisomerase: ilvC.
Step 4: (R)-2,3-Dihydroxy-3-methylbutanoate => 3-Methyl-2-oxobutanoic acid. (R)-2,3-Dihydroxy-3-methylbutanoate <=> 3-Methyl-2-oxobutanoic acid + H2O (R04441, EC 4.2.1.9). Catalysed by dihydroxy-acid dehydratase: ilvD (TCP_009).
Step 5: 3-Methyl-2-oxobutanoic acid => L-Valine. Reaction R01214.
Step 6: New starting compound: 2-Oxobutanoate => (S)-2-Aceto-2-hydroxybutanoate. Pyruvate + 2-Oxobutanoate <=> (S)-2-Aceto-2-hydroxybutanoate + CO2 (R08648, EC 2.2.1.6). Catalysed by acetolactate synthase I/II/III large subunit: ilvI.
Step 7: (S)-2-Aceto-2-hydroxybutanoate <=> (R)-3-Hydroxy-3-methyl-2-oxopentanoate (R05069, EC 1.1.1.86). Catalysed by ketol-acid reductoisomerase: ilvC.
Step 8: (R)-3-Hydroxy-3-methyl-2-oxopentanoate <=> (R)-2,3-Dihydroxy-3-methylpentanoate. (R)-2,3-Dihydroxy-3-methylpentanoate + NADP+ <=> (R)-3-Hydroxy-3-methyl-2-oxopentanoate + NADPH + H+ (R05068, EC 1.1.1.86). Catalysed by ketol-acid reductoisomerase: ilvC.
Step 9: (R)-2,3-Dihydroxy-3-methylpentanoate => (S)-3-Methyl-2-oxopentanoic acid. (R)-2,3-Dihydroxy-3-methylpentanoate <=> (S)-3-Methyl-2-oxopentanoic acid + H2O (R05070, EC 4.2.1.9). Catalysed by dihydroxy-acid dehydratase: ilvD.
Step 10: (S)-3-Methyl-2-oxopentanoic acid => L-Isoleucine. Reaction R02199.

Isoleucine biosynthesis, pyruvate => 2-oxobutanoate (module M00535, partly present)
Step 1: Pyruvate => (R)-2-Methylmalate. Reaction R07399.
Step 2: (R)-2-Methylmalate => 2-Methylmaleate. (R)-2-Methylmalate <=> 2-Methylmaleate + H2O (R03896, EC 4.2.1.35). Catalysed by 3-isopropylmalate/(R)-2-methylmalate dehydratase large subunit: leuC; 3-isopropylmalate/(R)-2-methylmalate dehydratase small subunit: leuD.
Step 3: 2-Methylmaleate => D-erythro-3-Methylmalate. 2-Methylmaleate + H2O <=> D-erythro-3-Methylmalate (R03898, EC 4.2.1.35). Catalysed by 3-isopropylmalate/(R)-2-methylmalate dehydratase large subunit: leuC; 3-isopropylmalate/(R)-2-methylmalate dehydratase small subunit: leuD.
Step 4: D-erythro-3-Methylmalate => 2-Oxobutanoate. 2-Oxobutanoate + CO2 + NADH + H+ <=> D-erythro-3-Methylmalate + NAD+ (R00994, EC 1.1.1.85). Catalysed by 3-isopropylmalate dehydrogenase: leuB.

Modules complete in this genome
* Leucine biosynthesis, 2-oxoisovalerate => 2-oxoisocaproate (M00432)
